One subsystem of EMBL GEMs Micromonospora lupini str Lupac 08, a genome-scale metabolic model of Micromonospora lupini str Lupac 08: 7 reactions and 1 gene.
The model file names no subsystems; reactions are grouped by the subsystem or pathway that their identifiers have in BiGG, VMH, KEGG or MetaCyc, so a group may be only a fragment of its pathway.

1. FMN dependent monooxygenase  ethanesulfonate
   O2 + Ethanesulfonate + Flavin mononucleotide reduced → Acetaldehyde + FMN + H+ + H2O + Sulfite  (cytosol)
   Genes: WP_007461196.1

2. FmnRD dependent monooxygenase  methanesulfonate
   Methanesulfonate + O2 + Flavin mononucleotide reduced → Formaldehyde + FMN + H+ + H2O + Sulfite  (cytosol)
   Genes: WP_007461196.1

3. FMN dependent monooxygenase  butanesulfonate
   O2 + Butanesulfonate + Flavin mononucleotide reduced → Butanal + FMN + H+ + H2O + Sulfite  (cytosol)
   Genes: WP_007461196.1

4. FMN dependent monooxygenase  hexanesulfonate
   O2 + Flavin mononucleotide reduced + Hexanesulfonate → FMN + H+ + H2O + Sulfite + Hexanal  (cytosol)
   Genes: WP_007461196.1

5. FMN dependent monooxygenase  taurine
   O2 + Taurine + Flavin mononucleotide reduced → FMN + H+ + H2O + Sulfite + Aminoacetaldehyde  (cytosol)
   Genes: WP_007461196.1

6. FMN dependent monooxygenase  sulfoacetate
   O2 + Flavin mononucleotide reduced + Sulfoacetate → FMN + Glyoxylate + H+ + H2O + Sulfite  (cytosol)
   Genes: WP_007461196.1

7. FMN dependent monooxygenase  isethionate
   O2 + Flavin mononucleotide reduced + Isethionate → FMN + Glycolaldehyde + H+ + H2O + Sulfite  (cytosol)
   Genes: WP_007461196.1

Subsystem: Phosphate and sulfur